Organism: Dioscorea dumetorum
Source: MapMan bin assignment (PLAZA 5.0)

NADP-reduction-targeted (10):
DDU556G0761, DDU698G0003, DDU879G0450, DDU556G0041, DDU498G0008, DDU697G0004, DDU498G0002, DDU495G0023, DDU495G0001, DDU556G0494

Non-NADP-reduction-targeted (2):
DDU272G0537, DDU509G0230

MapMan bin: Photosynthesis > photophosphorylation > linear electron flow > ferredoxin electron carrier activities
Identifier: 1.1.5.1
Parent bin: Photosynthesis > photophosphorylation > linear electron flow
Child terms with annotated genes: Photosynthesis > photophosphorylation > linear electron flow > ferredoxin electron carrier activities > NADP-reduction-targeted ferredoxin (Fd) (10); Photosynthesis > photophosphorylation > linear electron flow > ferredoxin electron carrier activities > non-NADP-reduction-targeted ferredoxin (FdC) (2)
